A KEGG organism pathway
Organism: Sphingomonas aliaeris (Prokaryotes > Bacteria > Alphaproteobacteria > Sphingomonas)
Derived from the reference map by orthology, which does not show that the pathway is active here.

[Reactions]
  Palmitoyl-CoA => Hexadecanoic acid. Palmitoyl-CoA + H2O <=> CoA + Hexadecanoic acid (R01274, EC 3.1.2.2, 3.1.2.20, 3.1.2.-). Catalysed by acyl-CoA thioesterase I: H5J25_02780, H5J25_15520; acyl-CoA thioesterase II: H5J25_11755; acyl-CoA thioesterase: H5J25_10810.

Name of this pathway: Biosynthesis of unsaturated fatty acids - Sphingomonas aliaeris
KEGG pathway sari01040
Class: Metabolism > Lipid metabolism
